Organism: Nocardioides daedukensis. Proteins placed by automatic annotation (unreviewed entries).

Member: phosphatidylglycerol--prolipoprotein diacylglyceryl transferase (EC 2.5.1.145). Genes: lgt (BJ980_000858, A0A7Y9S1R7)
  L-cysteinyl-[prolipoprotein] + a 1,2-diacyl-sn-glycero-3-phospho-(1'-sn-glycerol) = an S-1,2-diacyl-sn-glyceryl-L-cysteinyl-[prolipoprotein] + sn-glycerol 1-phosphate + H(+) [RHEA:56712]

Pathway: lipoprotein biosynthesis (diacylglyceryl transfer) (protein modification) in Nocardioides daedukensis.
